# Protein modification > glycosylation > C-linked glycosylation > C-glucosyltransferase (CGT)

Organism: Lotus japonicus
Source: MapMan bin assignment (PLAZA 5.0)

Genes assigned to this bin (2):
- Lj2g0007579
- Lj2g0020882

Identifier: 18.1.3.1
Parent bin: Protein modification > glycosylation > C-linked glycosylation
